L-homocysteine biosynthesis in Halopseudomonas xinjiangensis

Class: Amino-acid biosynthesis. Proteins placed by automatic annotation (unreviewed entries).

Sub-pathway: L-homocysteine from S-adenosyl-L-homocysteine
Step 1 of 1: adenosylhomocysteinase (EC 3.13.2.1). Genes: ahcY (SAMN05216421_0031, A0A1H1L3L2)
  S-adenosyl-L-homocysteine + H2O = L-homocysteine + adenosine [RHEA:21708]
